Organism: Selaginella moellendorffii
Source: MapMan bin assignment (PLAZA 5.0)

Genes assigned to this bin (1):
- SMO119G0434

MapMan bin: Protein translocation > mitochondrion > inner mitochondrion membrane TIM translocation system > component Tim17
Identifier: 23.2.3.4
Parent bin: Protein translocation > mitochondrion > inner mitochondrion membrane TIM translocation system
